# Viral life cycle - HIV-1 - Leptospira kirschneri
KEGG pathway lkr03250
Organism: Leptospira kirschneri (Prokaryotes > Bacteria > Spirochaetota > Leptospira)
Derived from the reference map by orthology, which does not show that the pathway is active here.
Class: Genetic Information Processing > Information processing in viruses

## Genes
- FH602_19030: peptidylprolyl isomerase [K03767; EC 5.2.1.8]
